Pathway: Citrate cycle (TCA cycle) - Okibacterium fritillariae MBRM-U4
KEGG pathway ofr00020
Organism: Okibacterium fritillariae MBRM-U4
Derived from the reference map by orthology, which does not show that the pathway is active here.
Only part of this genome's gene assignments is listed here.
Class: Metabolism > Carbohydrate metabolism

## Reactions
* Succinyl-CoA <=> Succinate. ATP + Succinate + CoA <=> ADP + Orthophosphate + Succinyl-CoA (R00405, EC 6.2.1.5). Catalysed by succinyl-CoA synthetase alpha subunit: sucD (ACUWEX_04195); succinyl-CoA synthetase beta subunit: sucC (ACUWEX_04190).
